MapMan bin: RNA biosynthesis > RNA polymerase I-dependent transcription > transcription termination factor (TTF1)
Species: Marchantia polymorpha
Database: MapMan bin assignment (MapMan store resource 538)
Identifier: 15.2.6
Parent bin: RNA biosynthesis > RNA polymerase I-dependent transcription

Genes assigned to this bin (3):
- mapoly0057s0043
- mapoly0091s0012
- mapoly0158s0003
